One subsystem of KBase model GCF_000022385.1, a genome-scale metabolic model of Saccharolobus islandicus L.S.2.15: 5 reactions and 7 genes.
The model file names no subsystems; reactions are grouped by the subsystem or pathway that their identifiers have in BiGG, VMH, KEGG or MetaCyc, so a group may be only a fragment of its pathway.

1. dTTP:alpha-D-glucose-1-phosphate thymidylyltransferase, EC 2.7.7.24
   Glucose-1-phosphate + TTP <-> PPi + dTDPglucose  (cytosol)
   Genes: LS215_RS09245 and LS215_RS05180

2. dTDPglucose 4,6-hydro-lyase, EC 4.2.1.46
   dTDPglucose -> H2O + dTDP-4-oxo-6-deoxy-D-glucose  (cytosol)
   Genes: LS215_RS05185

3. dTDP-4-dehydro-6-deoxy-D-glucose 3,5-epimerase, EC 5.1.3.13
   dTDP-4-oxo-6-deoxy-D-glucose <-> dTDP-4-oxo-L-rhamnose  (cytosol)
   Genes: rfbC

4. dTDP-6-deoxy-L-mannose:NADP+ 4-oxidoreductase, EC 1.1.1.133
   NADP + dTDP-rhamnose <-> NADPH + H+ + dTDP-4-oxo-L-rhamnose  (cytosol)
   Genes: LS215_RS05175 and LS215_RS14675

5. 1D-myo-Inositol 3-phosphate phosphohydrolase, EC 3.1.3.25
   H2O + Inositol 3-phosphate -> Phosphate + L-Inositol  (cytosol)
   Genes: LS215_RS01175

Subsystem: Streptomycin biosynthesis